UMP biosynthesis via de novo pathway in Bacteriovorax stolpii

Class: Pyrimidine metabolism. Proteins placed by automatic annotation (unreviewed entries).

Sub-pathway: (S)-dihydroorotate from bicarbonate
Step 1 of 3: carbamoyl-phosphate synthase (glutamine-hydrolyzing) (EC 6.3.5.5); carbamoyl-phosphate synthase (ammonia) (EC 6.3.4.16). Genes: carB (C0V70_08880, A0A2K9NRV4)
  hydrogencarbonate + L-glutamine + 2 ATP + H2O = carbamoyl phosphate + L-glutamate + 2 ADP + phosphate + 2 H(+) [RHEA:18633]
  hydrogencarbonate + NH4(+) + 2 ATP = carbamoyl phosphate + 2 ADP + phosphate + 2 H(+) [RHEA:18029]

Sub-pathway: orotate from (S)-dihydroorotate (quinone route)
Step 1 of 1: dihydroorotate dehydrogenase (quinone) (EC 1.3.5.2). Genes: C0V70_07020 (A0A2K9NQT9)
  (S)-dihydroorotate + a quinone = orotate + a quinol [RHEA:30187]

Sub-pathway: UMP from orotate
Step 1 of 2: orotate phosphoribosyltransferase (EC 2.4.2.10). Genes: pyrE (C0V70_12865, A0A2K9NTX1)
  orotidine 5'-phosphate + diphosphate = orotate + 5-phospho-alpha-D-ribose 1-diphosphate [RHEA:10380]
Step 2 of 2: orotidine-5'-phosphate decarboxylase (EC 4.1.1.23). Genes: C0V70_08875 (A0A2K9NRR1)
  orotidine 5'-phosphate + H(+) = UMP + CO2 [RHEA:11596]

Not placed at a step:
Other members. Genes: C0V70_08885 (A0A2K9NRS7)
